Pathway: Fatty acid degradation - Geobacter benzoatilyticus
KEGG pathway gbz00071
Organism: Geobacter benzoatilyticus (Prokaryotes > Bacteria > Thermodesulfobacteriota > Geobacter)
Derived from the reference map by orthology, which does not show that the pathway is active here.
Class: Metabolism > Lipid metabolism

## Reactions
  Hexadecanoic acid <=> Palmitoyl-CoA. ATP + Hexadecanoic acid + CoA <=> AMP + Palmitoyl-CoA + Diphosphate (R01280, EC 6.2.1.3). Catalysed by long-chain-fatty-acid---CoA ligase: JZM60_13220.
  Acyl-carrier protein + Long-chain fatty acid <=> Long-chain acyl-[acyl-carrier protein]. ATP + Long-chain fatty acid + Acyl-carrier protein <=> AMP + Diphosphate + Long-chain acyl-[acyl-carrier protein] (R01406, EC 6.2.1.20). Catalysed by acyl-[acyl-carrier-protein]-phospholipid O-acyltransferase / long-chain-fatty-acid--[acyl-carrier-protein] ligase: JZM60_05720.
  Primary alcohol <=> Aldehyde. Primary alcohol + NAD+ <=> Aldehyde + NADH + H+ (R00623, EC 1.1.1.1). Catalysed by alcohol dehydrogenase, propanol-preferring: JZM60_02700; alcohol dehydrogenase: JZM60_00175.

## Modules complete in this genome
  beta-Oxidation, acyl-CoA synthesis (M00086)
